Protoheme biosynthesis in Nostoc sphaeroides CCNUC1

Class: Porphyrin-containing compound metabolism. Proteins placed by automatic annotation (unreviewed entries).

Sub-pathway: protoheme from protoporphyrin-IX
Step 1 of 1: protoporphyrin ferrochelatase (EC 4.98.1.1); coproporphyrin ferrochelatase (EC 4.99.1.9). Genes: hemH (GXM_04123, A0A5P8W1W1)
  heme b + 2 H(+) = protoporphyrin IX + Fe(2+) [RHEA:22584]
  Fe-coproporphyrin III + 2 H(+) = coproporphyrin III + Fe(2+) [RHEA:49572]

Not placed at a step:
Member: coproporphyrin ferrochelatase (EC 4.99.1.9). Genes: GXM_01334 (A0A5P8VU72)
  Fe-coproporphyrin III + 2 H(+) = coproporphyrin III + Fe(2+) [RHEA:49572]
